NAD(+) biosynthesis in Streptomyces botrytidirepellens

Class: Cofactor biosynthesis. Proteins placed by automatic annotation (unreviewed entries).

Sub-pathway: iminoaspartate from L-aspartate (oxidase route)
Step 1 of 1: L-aspartate oxidase (EC 1.4.3.16). Genes: EEJ42_37190 (A0A3M8TW79)
  L-aspartate + O2 = iminosuccinate + H2O2 [RHEA:25876]

Sub-pathway: nicotinate D-ribonucleotide from nicotinate
Step 1 of 1: nicotinate phosphoribosyltransferase (EC 6.3.4.21). Genes: EEJ42_30080 (A0A3M8VJ25)
  5-phospho-alpha-D-ribose 1-diphosphate + nicotinate + ATP + H2O = nicotinate beta-D-ribonucleotide + ADP + phosphate + diphosphate [RHEA:36163]

Sub-pathway: quinolinate from L-kynurenine
Step 2 of 3: kynureninase (EC 3.7.1.3). Genes: kynU (EEJ42_20965, A0A3M8VWM0)
  3-hydroxy-L-kynurenine + H2O = 3-hydroxyanthranilate + L-alanine + H(+) [RHEA:25143]
  L-kynurenine + H2O = anthranilate + L-alanine + H(+) [RHEA:16813]

Sub-pathway: quinolinate from iminoaspartate
Step 1 of 1: quinolinate synthase (EC 2.5.1.72). Genes: nadA (EEJ42_20440, A0A3M8W0Z3)
  iminosuccinate + dihydroxyacetone phosphate = quinolinate + phosphate + 2 H2O + H(+) [RHEA:25888]

Sub-pathway: nicotinate D-ribonucleotide from quinolinate
Step 1 of 1: nicotinate-nucleotide diphosphorylase (carboxylating) (EC 2.4.2.19). Genes: EEJ42_37185 (A0A3M8TVB0)
  nicotinate beta-D-ribonucleotide + CO2 + diphosphate = quinolinate + 5-phospho-alpha-D-ribose 1-diphosphate + 2 H(+) [RHEA:12733]

Sub-pathway: deamido-NAD(+) from nicotinate D-ribonucleotide
Step 1 of 1: nicotinate-nucleotide adenylyltransferase (EC 2.7.7.18). Genes: nadD (EEJ42_20085, A0A3M8VYX3)
  nicotinate beta-D-ribonucleotide + ATP + H(+) = deamido-NAD(+) + diphosphate [RHEA:22860]

Sub-pathway: NAD(+) from deamido-NAD(+) (L-Gln route)
Step 1 of 1: NAD(+) synthase (glutamine-hydrolyzing) (EC 6.3.5.1). Genes: nadE (EEJ42_28745, A0A3M8VLR0)
  deamido-NAD(+) + L-glutamine + ATP + H2O = L-glutamate + AMP + diphosphate + NAD(+) + H(+) [RHEA:24384]
